Organism: Davidia involucrata
Source: MapMan bin assignment (PLAZA 5.0)

Genes assigned to this bin (2):
- Dinv14836
- Dinv32761

MapMan bin: RNA biosynthesis > transcriptional regulation > transcription factor (DPB3)
Identifier: 15.5.48
Parent bin: RNA biosynthesis > transcriptional regulation
